Tetrahydrofolate biosynthesis in Phormidium tenue NIES-30

Class: Cofactor biosynthesis. Proteins placed by automatic annotation (unreviewed entries).

Sub-pathway: 2-amino-4-hydroxy-6-hydroxymethyl-7,8-dihydropteridine diphosphate from 7,8-dihydroneopterin triphosphate
Step 3 of 4: dihydroneopterin aldolase (EC 4.1.2.25). Genes: NIES30_09570 (A0A1U7J757)
  7,8-dihydroneopterin = 6-hydroxymethyl-7,8-dihydropterin + glycolaldehyde [RHEA:10540]
Step 4 of 4: 2-amino-4-hydroxy-6-hydroxymethyldihydropteridine diphosphokinase (EC 2.7.6.3). Genes: NIES30_19535 (A0A1U7J1E1)
  6-hydroxymethyl-7,8-dihydropterin + ATP = (7,8-dihydropterin-6-yl)methyl diphosphate + AMP + H(+) [RHEA:11412]

Sub-pathway: 7,8-dihydrofolate from 2-amino-4-hydroxy-6-hydroxymethyl-7,8-dihydropteridine diphosphate and 4-aminobenzoate
Step 1 of 2: dihydropteroate synthase (EC 2.5.1.15). Genes: NIES30_07120 (A0A1U7J8E8)
  (7,8-dihydropterin-6-yl)methyl diphosphate + 4-aminobenzoate = 7,8-dihydropteroate + diphosphate [RHEA:19949]
